MapMan bin: Redox homeostasis > glutathione-based redox regulation > glutathione S-transferase activities > class theta glutathione S-transferase
Species: Oryza brachyantha
Database: MapMan bin assignment (PLAZA 5.0)
Identifier: 10.3.3.2
Parent bin: Redox homeostasis > glutathione-based redox regulation > glutathione S-transferase activities

Genes assigned to this bin (1):
- LOC102713680 (glutathione S-transferase T1)
